Target: Rps15
Organism: Rattus norvegicus (translated from human by orthology)
Evidence: text mining, prediction, high-throughput screens or automatic expansion of pathway diagrams; not curated as such by hand
Identifier: P62845
Protein name: Small ribosomal subunit protein uS19

Text-mined or predicted regulation:
1. Spi1 induces transcription of Rps15 [ExTRI; PMID 10634407]
2. Transcription factors without a cited paper, each regulates transcription of Rps15: A0A8I5ZMQ8 [ENCODE-proximal, PAZAR, DoRothEA confidence D]; Ets1, Foxp1, Hnf4a [PAZAR, DoRothEA confidence D]; Taf1 [ENCODE-proximal]